Organism: Microbulbifer donghaiensis. Proteins placed by automatic annotation (unreviewed entries).

Sub-pathway: 2-oxobutanoate from L-threonine
Step 1 of 1: threonine ammonia-lyase (EC 4.3.1.19). Genes: ilvA (SAMN04487965_2777, A0A1M5F2T3)
  L-threonine = 2-oxobutanoate + NH4(+) [RHEA:22108]

Sub-pathway: L-isoleucine from 2-oxobutanoate
Step 1 of 4: acetolactate synthase (EC 2.2.1.6). Genes: SAMN04487965_3535 (A0A1M5HY26), SAMN04487965_3536 (A0A1M5HY41)
  2 pyruvate + H(+) = (2S)-2-acetolactate + CO2 [RHEA:25249]
Step 2 of 4: ketol-acid reductoisomerase (NADP(+)) (EC 1.1.1.86); ketol-acid reductoisomerase [NAD(P)(+)] (EC 1.1.1.383). Genes: ilvC (SAMN04487965_3537, A0A1M5HY71)
  (2R)-2,3-dihydroxy-3-methylbutanoate + NADP(+) = (2S)-2-acetolactate + NADPH + H(+) [RHEA:22068]
  (2R,3R)-2,3-dihydroxy-3-methylpentanoate + NADP(+) = (S)-2-ethyl-2-hydroxy-3-oxobutanoate + NADPH + H(+) [RHEA:13493]
Step 3 of 4: dihydroxy-acid dehydratase (EC 4.2.1.9). Genes: ilvD (SAMN04487965_2814, A0A1M5F6H5)
  (2R,3R)-2,3-dihydroxy-3-methylpentanoate = (S)-3-methyl-2-oxopentanoate + H2O [RHEA:27694]
  (2R)-2,3-dihydroxy-3-methylbutanoate = 3-methyl-2-oxobutanoate + H2O [RHEA:24809]
Step 4 of 4: branched-chain-amino-acid transaminase (EC 2.6.1.42). Genes: ilvE (SAMN04487965_2824, A0A1M5F844)
  L-isoleucine + 2-oxoglutarate = (S)-3-methyl-2-oxopentanoate + L-glutamate [RHEA:24801]
  L-valine + 2-oxoglutarate = 3-methyl-2-oxobutanoate + L-glutamate [RHEA:24813]
  L-leucine + 2-oxoglutarate = 4-methyl-2-oxopentanoate + L-glutamate [RHEA:18321]
Step 4 of 4: branched-chain-amino-acid transaminase (EC 2.6.1.42). Genes: SAMN04487965_2383 (A0A1M5D277)
  L-valine + 2-oxoglutarate = 3-methyl-2-oxobutanoate + L-glutamate [RHEA:24813]
  L-isoleucine + 2-oxoglutarate = (S)-3-methyl-2-oxopentanoate + L-glutamate [RHEA:24801]
  L-leucine + 2-oxoglutarate = 4-methyl-2-oxopentanoate + L-glutamate [RHEA:18321]

Pathway: L-isoleucine biosynthesis (amino-acid biosynthesis) in Microbulbifer donghaiensis.
